AMP biosynthesis via de novo pathway in Onchocerca ochengi

Class: Purine metabolism. Proteins placed by automatic annotation (unreviewed entries).

Sub-pathway: AMP from IMP
Step 1 of 2: adenylosuccinate synthase (EC 6.3.4.4). Genes: NOO_LOCUS8409 (A0A182EJX4), NOO_LOCUS9636 (A0A182END5), NOO_LOCUS9680 (A0A182ENH9), NOO_LOCUS11456 (A0A182ETI1), NOO_LOCUS11708 (A0A182EU79)
  IMP + L-aspartate + GTP = N(6)-(1,2-dicarboxyethyl)-AMP + GDP + phosphate + 2 H(+) [RHEA:15753]

Not placed at a step:
Other members. Genes: NOO_LOCUS3997 (A0A182E7K4)
